D-alanine biosynthesis in Mycetocola miduiensis

Class: Amino-acid biosynthesis. Proteins placed by automatic annotation (unreviewed entries).

Sub-pathway: D-alanine from L-alanine
Step 1 of 1: alanine racemase (EC 5.1.1.1). Genes: SAMN05216219_2729 (A0A1I5D4N9)
  L-alanine = D-alanine [RHEA:20249]
